Organism: Campylobacter ureolyticus ACS-301-V-Sch3b. Proteins placed by automatic annotation (unreviewed entries).

Member: 3-deoxy-8-phosphooctulonate synthase (EC 2.5.1.55). Genes: kdsA (HMPREF9309_00758, S3XEH0)
  D-arabinose 5-phosphate + phosphoenolpyruvate + H2O = 3-deoxy-alpha-D-manno-2-octulosonate-8-phosphate + phosphate [RHEA:14053]

Pathway: lipopolysaccharide biosynthesis (bacterial outer membrane biogenesis) in Campylobacter ureolyticus ACS-301-V-Sch3b.
